Organism: Pseudosulfitobacter pseudonitzschiae SMR1, genome GCF_002222635.1 (Alphaproteobacteria); 15 of 15 orthologous groups of one pathway present.

- NuoB, NADH:ubiquinone oxidoreductase 20 kD subunit (chain B) or related Fe-S oxidoreductase (COG0377; EC 7.1.1.2): SULPSESMR1_RS09245 (WP_028956107.1, 177 aa)
- NuoD, NADH:ubiquinone oxidoreductase 49 kD subunit (chain D) (COG0649; EC 7.1.1.2): SULPSESMR1_RS09235 (WP_089422255.1, 403 aa)
- NuoK, NADH:ubiquinone oxidoreductase subunit 11 or 4L (chain K) (COG0713; EC 7.1.1.2): SULPSESMR1_RS09165 (WP_089420538.1, 101 aa)
- NuoA, NADH:ubiquinone oxidoreductase subunit 3 (chain A) (COG0838; EC 7.1.1.2): SULPSESMR1_RS09250 (WP_028956106.1, 121 aa)
- NuoJ, NADH:ubiquinone oxidoreductase subunit 6 (chain J) (COG0839; EC 7.1.1.2): SULPSESMR1_RS09170 (WP_089420539.1, 200 aa)
- NuoC, NADH:ubiquinone oxidoreductase 27 kD subunit (chain C) (COG0852; EC 7.1.1.2): SULPSESMR1_RS09240 (WP_089420549.1, 209 aa)
- NuoH, NADH:ubiquinone oxidoreductase subunit 1 (chain H) (COG1005; EC 7.1.1.2): SULPSESMR1_RS09185 (WP_089420542.1, 346 aa)
- NuoN, NADH:ubiquinone oxidoreductase subunit 2 (chain N) (COG1007; EC 7.1.1.2): SULPSESMR1_RS09150 (WP_089420535.1, 479 aa)
- NuoM, NADH:ubiquinone oxidoreductase subunit 4 (chain M) (COG1008; EC 7.1.1.2): SULPSESMR1_RS09155 (WP_089420536.1, 513 aa)
- NuoL, Membrane H+-translocase/NADH:ubiquinone oxidoreductase subunit 5 (chain L)/Multisubunit Na+/H+ antiporter, MnhA subunit (COG1009; EC 7.1.1.2): SULPSESMR1_RS09160 (WP_089420537.1, 684 aa), SULPSESMR1_RS20715 (WP_089422939.1, 956 aa)
- NuoG, NADH dehydrogenase/NADH:ubiquinone oxidoreductase 75 kD subunit (chain G) (COG1034; EC 7.1.1.2): SULPSESMR1_RS09195 (WP_089420543.1, 672 aa)
- NuoI, Formate hydrogenlyase subunit 6/NADH:ubiquinone oxidoreductase 23 kD subunit (chain I) (COG1143; EC 7.1.1.2): SULPSESMR1_RS09180 (WP_089420541.1, 164 aa)
- NuoF, NADH:ubiquinone oxidoreductase, NADH-binding 51 kD subunit (chain F) (COG1894; EC 7.1.1.2): SULPSESMR1_RS04170 (WP_089419689.1, 567 aa), SULPSESMR1_RS09215 (WP_089420545.1, 431 aa)
- NuoE, NADH:ubiquinone oxidoreductase 24 kD subunit (chain E) (COG1905; EC 7.1.1.2): SULPSESMR1_RS04170 (WP_089419689.1, 567 aa), SULPSESMR1_RS09230 (WP_089420548.1, 403 aa)
- NDUFA12, NADH:ubiquinone oxidoreductase NDUFA12 subunit (Leigh syndrome) (COG3761): SULPSESMR1_RS04735 (WP_089422151.1, 127 aa)

Pathway or system: NADH dehydrogenase.
